Organism: Crocodylus porosus. Proteins placed by automatic annotation (unreviewed entries).

Sub-pathway: N-formimidoyl-L-glutamate from L-histidine
Step 1 of 3: histidine ammonia-lyase (EC 4.3.1.3). Genes: HAL (A0A7M4FQL0)
  L-histidine = trans-urocanate + NH4(+) [RHEA:21232]
Step 2 of 3: urocanate hydratase (EC 4.2.1.49). Genes: UROC1 (A0A7M4FKU2)
  4-imidazolone-5-propanoate = trans-urocanate + H2O [RHEA:13101]
Step 3 of 3: imidazolonepropionase (EC 3.5.2.7). Genes: AMDHD1 (A0A7M4G3J3)
  4-imidazolone-5-propanoate + H2O = N-formimidoyl-L-glutamate [RHEA:23660]

Not placed at a step:
Other members. Genes: FTCD (A0A7M4EL75)

Pathway: L-histidine degradation into L-glutamate (amino-acid degradation) in Crocodylus porosus.
